One subsystem of EMBL GEMs Solimonas soli DSM 21787, a genome-scale metabolic model of Solimonas soli DSM 21787: 106 reactions and 45 genes.
The model file names no subsystems; reactions are grouped by the subsystem or pathway that their identifiers have in BiGG, VMH, KEGG or MetaCyc, so a group may be only a fragment of its pathway.

- Acetoacetyl-ACP + H+ + NADPH <-> (3R)-3-Hydroxyacyl-[acyl-carrier protein] + NADP+ in the cytosol. 3-oxoacyl-[acyl-carrier-protein] reductase (n-C4:0) (EC 1.1.1.100), encoded by WP_028078970.1 or WP_028079113.1 or WP_028079248.1 or WP_051361841.1.
- (3R)-3-Hydroxyacyl-[acyl-carrier protein] -> But-2-enoyl-[acyl-carrier protein] + H2O in the cytosol. 3-hydroxyacyl-[acyl-carrier-protein] dehydratase (n-C4:0) (EC 4.2.1.58), encoded by WP_043114653.1.
- But-2-enoyl-[acyl-carrier protein] + H+ + NADH -> Butyryl-ACP (n-C4:0ACP) + NAD+ in the cytosol. Enoyl-[acyl-carrier-protein] reductase (NADH) (n-C4:0) (EC 2.3.1.-), encoded by WP_028079110.1.
- Butyryl-ACP (n-C4:0ACP) + H+ + Malonyl-[acyl-carrier protein] -> 3-Oxohexanoyl-[acyl-carrier protein] + Acyl carrier protein + CO2 in the cytosol. 3-oxoacyl-[acyl-carrier-protein] synthase (n-C6:0) (EC 2.3.1.86), encoded by WP_028079422.1 or WP_028079520.1 or WP_028081071.1 or WP_084197411.1.
- 3-Oxohexanoyl-[acyl-carrier protein] + H+ + NADPH <-> (R)-3-Hydroxyhexanoyl-[acyl-carrier protein] + NADP+ in the cytosol. 3-oxoacyl-[acyl-carrier-protein] reductase (n-C6:0) (EC 2.3.1.86), encoded by WP_028078970.1 or WP_028079113.1 or WP_028079248.1 or WP_051361841.1.
- (R)-3-Hydroxyhexanoyl-[acyl-carrier protein] -> H2O + Trans-Hex-2-enoyl-[acyl-carrier protein] in the cytosol. 3-hydroxyacyl-[acyl-carrier-protein] dehydratase (n-C6:0) (EC 4.2.1.59), encoded by WP_043114653.1.
- H+ + NADH + Trans-Hex-2-enoyl-[acyl-carrier protein] -> Hexanoyl-ACP (n-C6:0ACP) + NAD+ in the cytosol. Enoyl-[acyl-carrier-protein] reductase (NADH) (n-C6:0) (EC 2.3.1.-), encoded by WP_028079110.1.
- H+ + Hexanoyl-ACP (n-C6:0ACP) + Malonyl-[acyl-carrier protein] -> 3-Oxooctanoyl-[acyl-carrier protein] + Acyl carrier protein + CO2 in the cytosol. 3-oxoacyl-[acyl-carrier-protein] synthase (n-C8:0) (EC 2.3.1.86), encoded by WP_028079422.1 or WP_028079520.1 or WP_028081071.1 or WP_084197411.1.
- 3-Oxooctanoyl-[acyl-carrier protein] + H+ + NADPH <-> (R)-3-Hydroxyoctanoyl-[acyl-carrier protein] + NADP+ in the cytosol. 3-oxoacyl-[acyl-carrier-protein] reductase (n-C8:0) (EC 2.3.1.86), encoded by WP_028078970.1 or WP_028079113.1 or WP_028079248.1 or WP_051361841.1.
- (R)-3-Hydroxyoctanoyl-[acyl-carrier protein] -> H2O + Trans-Oct-2-enoyl-[acyl-carrier protein] in the cytosol. 3-hydroxyacyl-[acyl-carrier-protein] dehydratase (n-C8:0) (EC 4.2.1.59), encoded by WP_043114653.1.
- H+ + NADH + Trans-Oct-2-enoyl-[acyl-carrier protein] -> NAD+ + Octanoyl-ACP (n-C8:0ACP) in the cytosol. Enoyl-[acyl-carrier-protein] reductase (NADH) (n-C8:0) (EC 2.3.1.-), encoded by WP_028079110.1.
- H+ + Malonyl-[acyl-carrier protein] + Octanoyl-ACP (n-C8:0ACP) -> 3-Oxodecanoyl-[acyl-carrier protein] + Acyl carrier protein + CO2 in the cytosol. 3-oxoacyl-[acyl-carrier-protein] synthase (n-C10:0) (EC 2.3.1.86), encoded by WP_028079422.1 or WP_028079520.1 or WP_028081071.1 or WP_084197411.1.
- 3-Oxodecanoyl-[acyl-carrier protein] + H+ + NADPH <-> (R)-3-Hydroxydecanoyl-[acyl-carrier protein] + NADP+ in the cytosol. 3-oxoacyl-[acyl-carrier-protein] reductase (n-C10:0) (EC 2.3.1.86), encoded by WP_028078970.1 or WP_028079113.1 or WP_028079248.1 or WP_051361841.1.
- (R)-3-Hydroxydecanoyl-[acyl-carrier protein] -> H2O + Trans-Dec-2-enoyl-[acyl-carrier protein] in the cytosol. 3-hydroxyacyl-[acyl-carrier-protein] dehydratase (n-C10:0) (EC 4.2.1.59), encoded by WP_043114653.1.
- H+ + NADH + Trans-Dec-2-enoyl-[acyl-carrier protein] -> Decanoyl-ACP (n-C10:0ACP) + NAD+ in the cytosol. Enoyl-[acyl-carrier-protein] reductase (NADH) (n-C10:0) (EC 2.3.1.-), encoded by WP_028079110.1.
- Decanoyl-ACP (n-C10:0ACP) + H+ + Malonyl-[acyl-carrier protein] -> 3-Oxododecanoyl-[acyl-carrier protein] + Acyl carrier protein + CO2 in the cytosol. 3-oxoacyl-[acyl-carrier-protein] synthase (n-C12:0) (EC 2.3.1.86), encoded by WP_028079422.1 or WP_028079520.1 or WP_028081071.1 or WP_084197411.1.
- 3-Oxododecanoyl-[acyl-carrier protein] + H+ + NADPH <-> (R)-3-Hydroxydodecanoyl-[acyl-carrier protein] + NADP+ in the cytosol. 3-oxoacyl-[acyl-carrier-protein] reductase (n-C12:0) (EC 2.3.1.86), encoded by WP_028078970.1 or WP_028079113.1 or WP_028079248.1 or WP_051361841.1.
- (R)-3-Hydroxydodecanoyl-[acyl-carrier protein] -> H2O + Trans-Dodec-2-enoyl-[acyl-carrier protein] in the cytosol. 3-hydroxyacyl-[acyl-carrier-protein] dehydratase (n-C12:0) (EC 4.2.1.59), encoded by WP_043114653.1.
- H+ + NADH + Trans-Dodec-2-enoyl-[acyl-carrier protein] -> Dodecanoyl-ACP (n-C12:0ACP) + NAD+ in the cytosol. Enoyl-[acyl-carrier-protein] reductase (NADH) (n-C12:0) (EC 2.3.1.-), encoded by WP_028079110.1.
- Dodecanoyl-ACP (n-C12:0ACP) + H+ + Malonyl-[acyl-carrier protein] -> 3-Oxotetradecanoyl-[acyl-carrier protein] + Acyl carrier protein + CO2 in the cytosol. 3-oxoacyl-[acyl-carrier-protein] synthase (n-C14:0) (EC 2.3.1.86), encoded by WP_028079422.1 or WP_028079520.1 or WP_028081071.1 or WP_084197411.1.
- 3-Oxotetradecanoyl-[acyl-carrier protein] + H+ + NADPH <-> (R)-3-Hydroxytetradecanoyl-[acyl-carrier protein] + NADP+ in the cytosol. 3-oxoacyl-[acyl-carrier-protein] reductase (n-C14:0) (EC 2.3.1.86), encoded by WP_028078970.1 or WP_028079113.1 or WP_028079248.1 or WP_051361841.1.
- (R)-3-Hydroxytetradecanoyl-[acyl-carrier protein] -> H2O + Trans-Tetradec-2-enoyl-[acyl-carrier protein] in the cytosol. 3-hydroxyacyl-[acyl-carrier-protein] dehydratase (n-C14:0) (EC 4.2.1.59), encoded by WP_043114653.1.
- H+ + NADH + Trans-Tetradec-2-enoyl-[acyl-carrier protein] -> Myristoyl-ACP (n-C14:0ACP) + NAD+ in the cytosol. Enoyl-[acyl-carrier-protein] reductase (NADH) (n-C14:0) (EC 2.3.1.-), encoded by WP_028079110.1.
- H+ + Malonyl-[acyl-carrier protein] + Myristoyl-ACP (n-C14:0ACP) -> 3-Oxohexadecanoyl-[acyl-carrier protein] + Acyl carrier protein + CO2 in the cytosol. 3-oxoacyl-[acyl-carrier-protein] synthase (n-C16:0) (EC 2.3.1.86), encoded by WP_028079422.1 or WP_028079520.1 or WP_028081071.1 or WP_084197411.1.
- 3-Oxohexadecanoyl-[acyl-carrier protein] + H+ + NADPH <-> R-3-hydroxypalmitoyl-[acyl-carrier protein] + NADP+ in the cytosol. 3-oxoacyl-[acyl-carrier-protein] reductase (n-C16:0) (EC 2.3.1.86), encoded by WP_028078970.1 or WP_028079113.1 or WP_028079248.1 or WP_051361841.1.
- R-3-hydroxypalmitoyl-[acyl-carrier protein] -> H2O + Trans-Hexadec-2-enoyl-[acyl-carrier protein] in the cytosol. 3-hydroxyacyl-[acyl-carrier-protein] dehydratase (n-C16:0) (EC 4.2.1.59), encoded by WP_043114653.1.
- H+ + NADH + Trans-Hexadec-2-enoyl-[acyl-carrier protein] -> NAD+ + Palmitoyl-ACP (n-C16:0ACP) in the cytosol. Enoyl-[acyl-carrier-protein] reductase (NADH) (n-C16:0) (EC 1.3.1.9), encoded by WP_028079110.1.
- H+ + Malonyl-[acyl-carrier protein] + Palmitoyl-ACP (n-C16:0ACP) -> 3-Oxooctadecanoyl-[acyl-carrier protein] + Acyl carrier protein + CO2 in the cytosol. 3-oxoacyl-[acyl-carrier-protein] synthase (n-C18:0) (EC 2.3.1.41), encoded by WP_028079422.1 or WP_028079520.1 or WP_028081071.1 or WP_084197411.1.
- 3-Oxooctadecanoyl-[acyl-carrier protein] + H+ + NADPH <-> (R)-3-Hydroxyoctadecanoyl-[acyl-carrier protein] + NADP+ in the cytosol. 3-oxoacyl-[acyl-carrier-protein] reductase (n-C18:0) (EC 1.1.1.100), encoded by WP_028078970.1 or WP_028079113.1 or WP_028079248.1 or WP_051361841.1.
- (R)-3-Hydroxyoctadecanoyl-[acyl-carrier protein] -> H2O + Trans-octadec-2-enoyl-[acyl-carrier protein] in the cytosol. 3-hydroxyacyl-[acyl-carrier-protein] dehydratase (n-C18:0) (EC 4.2.1.61), encoded by WP_043114653.1.
- H+ + NADH + Trans-octadec-2-enoyl-[acyl-carrier protein] -> NAD+ + Octadecanoyl-ACP (n-C18:0ACP) in the cytosol. Enoyl-[acyl-carrier-protein] reductase (NADH) (n-C18:0) (EC 1.3.1.9), encoded by WP_028079110.1.
- Acyl carrier protein + ATP + Tetradecanoate (n-C14:0) -> AMP + Myristoyl-ACP (n-C14:0ACP) + Diphosphate in the cytosol. Acyl-[acyl-carrier-protein] synthetase (n-C14:0) (EC 6.2.1.20), encoded by WP_028079760.1 or WP_043114212.1.
- H2O + Myristoyl-ACP (n-C14:0ACP) -> Acyl carrier protein + H+ + Tetradecanoate (n-C14:0) in the cytosol. Fatty-acyl-ACP hydrolase (EC 3.1.2.14), encoded by WP_051362230.1.
- Acyl carrier protein + ATP + Tetradecenoate (n-C14:1) -> AMP + Diphosphate + Cis-tetradec-7-enoyl-[acyl-carrier protein] (n-C14:1) in the cytosol. Acyl-[acyl-carrier-protein] synthetase  (n-C14:1) (EC 6.2.1.20), encoded by WP_028079760.1 or WP_043114212.1.
- H+ + Malonyl-[acyl-carrier protein] + Cis-tetradec-7-enoyl-[acyl-carrier protein] (n-C14:1) -> 3-oxo-cis-palm-9-eoyl-[acyl-carrier protein] + Acyl carrier protein + CO2 in the cytosol. 3-oxoacyl-[acyl-carrier-protein] synthase (n-C16:1) (EC 2.3.1.41), encoded by WP_028079422.1 or WP_028081071.1 or WP_084197411.1.
- 3-oxo-cis-palm-9-eoyl-[acyl-carrier protein] + H+ + NADPH -> (R)-3-hydroxy-cis-palm-9-eoyl-[acyl-carrier protein] + NADP+ in the cytosol. 3-oxoacyl-[acyl-carrier-protein] reductase (n-C16:1) (EC 1.1.1.100), encoded by WP_028078970.1 or WP_028079113.1 or WP_028079248.1 or WP_051361841.1.
- (R)-3-hydroxy-cis-palm-9-eoyl-[acyl-carrier protein] -> H2O + Trans-3-cis-9-palmitoleoyl-[acyl-carrier protein] in the cytosol. 3-hydroxyacyl-[acyl-carrier-protein] dehydratase (n-C16:1) (EC 4.2.1.61), encoded by WP_043114653.1.
- H+ + NADH + Trans-3-cis-9-palmitoleoyl-[acyl-carrier protein] -> Cis-hexadec-9-enoyl-[acyl-carrier protein] (n-C16:1) + NAD+ in the cytosol. Enoyl-[acyl-carrier-protein] reductase (NADH) (n-C16:1) (EC 1.3.1.9), encoded by WP_028079110.1.
- H+ + Cis-hexadec-9-enoyl-[acyl-carrier protein] (n-C16:1) + Malonyl-[acyl-carrier protein] -> 3-oxo-cis-vacc-11-enoyl-[acyl-carrier protein] + Acyl carrier protein + CO2 in the cytosol. 3-oxoacyl-[acyl-carrier-protein] synthase (n-C18:1) (EC 2.3.1.179), encoded by WP_028079422.1 or WP_028079520.1 or WP_028081071.1 or WP_084197411.1.
- 3-oxo-cis-vacc-11-enoyl-[acyl-carrier protein] + H+ + NADPH -> (R)-3-hydroxy-cis-vacc-11-enoyl-[acyl-carrier protein] + NADP+ in the cytosol. 3-oxoacyl-[acyl-carrier-protein] reductase (n-C18:1) (EC 1.1.1.100), encoded by WP_028078970.1 or WP_028079113.1 or WP_028079248.1 or WP_051361841.1.
- (R)-3-hydroxy-cis-vacc-11-enoyl-[acyl-carrier protein] -> H2O + Trans-3-cis-11-vacceoyl-[acyl-carrier protein] in the cytosol. 3-hydroxyacyl-[acyl-carrier-protein] dehydratase (n-C18:1) (EC 4.2.1.61), encoded by WP_043114653.1.
- H+ + NADH + Trans-3-cis-11-vacceoyl-[acyl-carrier protein] -> NAD+ + Cis-octadec-11-enoyl-[acyl-carrier protein] (n-C18:1) in the cytosol. Enoyl-[acyl-carrier-protein] reductase (NADH) (n-C18:1) (EC 1.3.1.9), encoded by WP_028079110.1.
- Acyl carrier protein + ATP + Hexadecanoate (n-C16:0) -> AMP + Palmitoyl-ACP (n-C16:0ACP) + Diphosphate in the cytosol. Acyl-[acyl-carrier-protein] synthetase  (n-C16:0) (EC 6.2.1.20), encoded by WP_028079760.1 or WP_043114212.1.
- H2O + Palmitoyl-ACP (n-C16:0ACP) -> Acyl carrier protein + H+ + Hexadecanoate (n-C16:0) in the cytosol. Fatty-acyl-ACP hydrolase (EC 3.1.2.14), encoded by WP_051362230.1.
- Acyl carrier protein + ATP + Hexadecenoate (n-C16:1) -> AMP + Cis-hexadec-9-enoyl-[acyl-carrier protein] (n-C16:1) + Diphosphate in the cytosol. Acyl-[acyl-carrier-protein] synthetase  (n-C16:1), encoded by WP_028079760.1 or WP_043114212.1.
- H2O + Cis-hexadec-9-enoyl-[acyl-carrier protein] (n-C16:1) -> Acyl carrier protein + H+ + Hexadecenoate (n-C16:1) in the cytosol. Fatty-acyl-ACP hydrolase (EC 3.1.2.14), encoded by WP_051362230.1.
- Acyl carrier protein + ATP + Octadecenoate (n-C18:1) -> AMP + Cis-octadec-11-enoyl-[acyl-carrier protein] (n-C18:1) + Diphosphate in the cytosol. Acyl-[acyl-carrier-protein] synthetase  (n-C18:1), encoded by WP_028079760.1 or WP_043114212.1.
- Acyl carrier protein + ATP + Octadecanoate (n-C18:0) -> AMP + Octadecanoyl-ACP (n-C18:0ACP) + Diphosphate in the cytosol. Acyl-[acyl-carrier-protein] synthetase  (n-C18:0) (EC 6.2.1.20), encoded by WP_028079760.1 or WP_043114212.1.
- Acyl carrier protein + ATP + Dodecanoate (n-C12:0) -> AMP + Dodecanoyl-ACP (n-C12:0ACP) + Diphosphate in the cytosol. Acyl-[acyl-carrier-protein] synthetase  (n-C12:0) (EC 6.2.1.), encoded by WP_028079760.1 or WP_043114212.1.
- Dodecanoyl-ACP (n-C12:0ACP) + H2O -> Acyl carrier protein + Dodecanoate (n-C12:0) + H+ in the cytosol. Fatty-acyl-ACP hydrolase (EC 3.1.2.21), encoded by WP_051362230.1.
- Acyl carrier protein + ATP + Decanoate (n-C10:0) -> AMP + Decanoyl-ACP (n-C10:0ACP) + Diphosphate in the cytosol. Acyl-[acyl-carrier-protein] synthetase  (n-C10:0) (EC 6.2.1.20), encoded by WP_028079760.1 or WP_043114212.1.
- Decanoyl-ACP (n-C10:0ACP) + H2O -> Acyl carrier protein + Decanoate (n-C10:0) + H+ in the cytosol. Fatty-acyl-ACP hydrolase (EC 3.1.2.21), encoded by WP_051362230.1.
- Acyl carrier protein + ATP + Octanoate (n-C8:0) -> AMP + Octanoyl-ACP (n-C8:0ACP) + Diphosphate in the cytosol. Acyl-[acyl-carrier-protein] synthetase  (n-C8:0) (EC 6.2.1.), encoded by WP_028079760.1 or WP_043114212.1.
- H2O + Octanoyl-ACP (n-C8:0ACP) -> Acyl carrier protein + H+ + Octanoate (n-C8:0) in the cytosol. Fatty-acyl-ACP hydrolase (EC 3.1.2.21), encoded by WP_051362230.1.
- H2O + Cis-tetradec-7-enoyl-[acyl-carrier protein] (n-C14:1) -> Acyl carrier protein + H+ + Tetradecenoate (n-C14:1) in the cytosol. Fatty-acyl-ACP hydrolase (EC 3.1.2.14), encoded by WP_051362230.1.
- Trans-Dec-2-enoyl-[acyl-carrier protein] <-> Cis-dec-3-enoyl-[acyl-carrier protein] (n-C10:1) in the cytosol. Trans-2-decenoyl-ACP isomerase, encoded by WP_043114653.1.
- Cis-dec-3-enoyl-[acyl-carrier protein] (n-C10:1) + H+ + Malonyl-[acyl-carrier protein] -> 3-oxo-cis-dodec-5-enoyl-[acyl-carrier protein] + Acyl carrier protein + CO2 in the cytosol. 3-oxoacyl-[acyl-carrier-protein] synthase (n-C12:1) (EC 2.3.1.41), encoded by WP_028079422.1 or WP_028081071.1 or WP_084197411.1.
- 3-oxo-cis-dodec-5-enoyl-[acyl-carrier protein] + H+ + NADPH -> (R)-3-hydroxy-cis-dodec-5-enoyl-[acyl-carrier protein] + NADP+ in the cytosol. 3-oxoacyl-[acyl-carrier-protein] reductase (n-C12:1) (EC 1.1.1.100), encoded by WP_028078970.1 or WP_028079113.1 or WP_028079248.1 or WP_051361841.1.
- (R)-3-hydroxy-cis-dodec-5-enoyl-[acyl-carrier protein] -> H2O + Trans-3-cis-5-dodecenoyl-[acyl-carrier protein] in the cytosol. 3-hydroxyacyl-[acyl-carrier-protein] dehydratase (n-C12:1) (EC 4.2.1.61), encoded by WP_043114653.1.
- H+ + NADH + Trans-3-cis-5-dodecenoyl-[acyl-carrier protein] -> Cis-dodec-5-enoyl-[acyl-carrier protein] (n-C12:1) + NAD+ in the cytosol. Enoyl-[acyl-carrier-protein] reductase (NADH) (n-C12:1) (EC 1.3.1.9), encoded by WP_028079110.1.
- Cis-dodec-5-enoyl-[acyl-carrier protein] (n-C12:1) + H+ + Malonyl-[acyl-carrier protein] -> 3-oxo-cis-myristol-7-eoyl-[acyl-carrier protein] + Acyl carrier protein + CO2 in the cytosol. 3-oxoacyl-[acyl-carrier-protein] synthase (n-C14:1) (EC 2.3.1.41), encoded by WP_028079422.1 or WP_028081071.1 or WP_084197411.1.
- 3-oxo-cis-myristol-7-eoyl-[acyl-carrier protein] + H+ + NADPH -> (R)-3-hydroxy-cis-myristol-7-eoyl-[acyl-carrier protein] + NADP+ in the cytosol. 3-oxoacyl-[acyl-carrier-protein] reductase (n-C14:1) (EC 1.1.1.100), encoded by WP_028078970.1 or WP_028079113.1 or WP_028079248.1 or WP_051361841.1.
- (R)-3-hydroxy-cis-myristol-7-eoyl-[acyl-carrier protein] -> H2O + Trans-3-cis-7-myristoleoyl-[acyl-carrier protein] in the cytosol. 3-hydroxyacyl-[acyl-carrier-protein] dehydratase (n-C14:1) (EC 4.2.1.61), encoded by WP_043114653.1.
- H+ + NADH + Trans-3-cis-7-myristoleoyl-[acyl-carrier protein] -> NAD+ + Cis-tetradec-7-enoyl-[acyl-carrier protein] (n-C14:1) in the cytosol. Enoyl-[acyl-carrier-protein] reductase (NADH) (n-C14:1) (EC 1.3.1.9), encoded by WP_028079110.1.
- 2 D-Alanine + ATP <-> ADP + D-Alanyl-D-alanine + H+ + Phosphate in the cytosol. D-alanine-D-alanine ligase (reversible) (EC 6.3.2.4), encoded by WP_084197079.1.
- D-Alanyl-D-alanine + ATP + UDP-N-acetylmuramoyl-L-alanyl-D-gamma-glutamyl-meso-2,6-diaminopimelate -> ADP + H+ + Phosphate + UDP-N-acetylmuramoyl-L-alanyl-D-glutamyl-meso-2,6-diaminopimeloyl-D-alanyl-D-alanine in the cytosol. UDP-N-acetylmuramoyl-L-alanyl-D-glutamyl-meso-2,6-diaminopimeloyl-D-alanyl-D-alanine synthetase (EC 6.3.2.10), encoded by WP_043113962.1.
- Undecaprenyl phosphate + UDP-N-acetylmuramoyl-L-alanyl-D-glutamyl-meso-2,6-diaminopimeloyl-D-alanyl-D-alanine -> Undecaprenyl-diphospho-N-acetylmuramoyl-L-alanyl-D-glutamyl-meso-2,6-diaminopimeloyl-D-alanyl-D-alanine + UMP in the cytosol. Phospho-N-acetylmuramoyl-pentapeptide-transferase (meso-2,6-diaminopimelate) (EC 2.7.8.13), encoded by WP_028080043.1.
- UDP-N-acetyl-D-glucosamine + Undecaprenyl-diphospho-N-acetylmuramoyl-L-alanyl-D-glutamyl-meso-2,6-diaminopimeloyl-D-alanyl-D-alanine -> H+ + Undecaprenyl-diphospho-N-acetylmuramoyl-(N-acetylglucosamine)-L-ala-D-glu-meso-2,6-diaminopimeloyl-D-ala-D-ala + UDP in the cytosol. UDP-N-acetylglucosamine-N-acetylmuramyl-(pentapeptide)pyrophosphoryl-undecaprenol N-acetylglucosamine transferase (EC 2.4.1.227), encoded by WP_028080046.1.
- ATP [cytosol] + CoA [cytosol] + Decanoate (n-C10:0) [periplasm] + H+ [periplasm] -> AMP [cytosol] + Decanoyl-CoA (n-C10:0CoA) [cytosol] + H+ [cytosol] + Diphosphate [cytosol]. Fatty-acid-CoA ligase (decanoate transport via vectoral Co-A coupling), encoded by WP_028079112.1 or WP_028080190.1 or WP_028080471.1 or WP_028080710.1 or WP_043114115.1 or WP_051361743.1.
- Decanoyl-CoA (n-C10:0CoA) + H2O -> CoA + Decanoate (n-C10:0) + H+ in the cytosol. Fatty-acid-CoA thioesterase (decanoate) (EC 3.1.2.2), encoded by WP_028081795.1.
- ATP [cytosol] + CoA [cytosol] + Dodecanoate (n-C12:0) [periplasm] + H+ [periplasm] -> AMP [cytosol] + Dodecanoyl-CoA (n-C12:0CoA) [cytosol] + H+ [cytosol] + Diphosphate [cytosol]. Fatty-acid-CoA ligase (dodecanoate transport via vectoral Co-A coupling), encoded by WP_028079112.1 or WP_028080190.1 or WP_028080471.1 or WP_028080710.1 or WP_043114115.1 or WP_051361743.1.
- Dodecanoyl-CoA (n-C12:0CoA) + H2O -> CoA + Dodecanoate (n-C12:0) + H+ in the cytosol. Fatty-acid-CoA thioesterase (dodecanoate) (EC 3.1.2.2), encoded by WP_028081795.1.
- ATP [cytosol] + CoA [cytosol] + H+ [periplasm] + Tetradecanoate (n-C14:0) [periplasm] -> AMP [cytosol] + H+ [cytosol] + Diphosphate [cytosol] + Tetradecanoyl-CoA (n-C14:0CoA) [cytosol]. Fatty-acid-CoA ligase (tetradecanoate transport via vectoral Co-A coupling), encoded by WP_028079112.1 or WP_028080190.1 or WP_028080471.1 or WP_028080710.1 or WP_043114115.1 or WP_051361743.1.
- H2O + Tetradecanoyl-CoA (n-C14:0CoA) -> CoA + H+ + Tetradecanoate (n-C14:0) in the cytosol. Fatty-acid-CoA thioesterase (tetradecanoate) (EC 3.1.2.2), encoded by WP_028081795.1 or WP_028082024.1.
- ATP [cytosol] + CoA [cytosol] + H+ [periplasm] + Tetradecenoate (n-C14:1) [periplasm] -> AMP [cytosol] + H+ [cytosol] + Diphosphate [cytosol] + Tetradecenoyl-CoA (n-C14:1CoA) [cytosol]. Fatty-acid-CoA ligase (tetradecenoate transport via vectoral Co-A coupling), encoded by WP_028079112.1 or WP_028080190.1 or WP_028080471.1 or WP_028080710.1 or WP_043114115.1 or WP_051361743.1.
- H2O + Tetradecenoyl-CoA (n-C14:1CoA) -> CoA + H+ + Tetradecenoate (n-C14:1) in the cytosol. Fatty-acid-CoA thioesterase (tetradecenoate), encoded by WP_028081795.1.
- ATP [cytosol] + CoA [cytosol] + H+ [periplasm] + Hexadecanoate (n-C16:0) [periplasm] -> AMP [cytosol] + H+ [cytosol] + Palmitoyl-CoA (n-C16:0CoA) [cytosol] + Diphosphate [cytosol]. Fatty-acid-CoA ligase (hexadecanoate transport via vectoral Co-A coupling), encoded by WP_028079112.1 or WP_028080190.1 or WP_028080471.1 or WP_028080710.1 or WP_043114115.1 or WP_051361743.1.
- H2O + Palmitoyl-CoA (n-C16:0CoA) -> CoA + H+ + Hexadecanoate (n-C16:0) in the cytosol. Fatty-acid-CoA thioesterase (hexadecanoate) (EC 3.1.2.22), encoded by WP_028081795.1 or WP_028082024.1.
- ATP [cytosol] + CoA [cytosol] + H+ [periplasm] + Hexadecenoate (n-C16:1) [periplasm] -> AMP [cytosol] + H+ [cytosol] + Hexadecenoyl-CoA (n-C16:1CoA) [cytosol] + Diphosphate [cytosol]. Fatty-acid-CoA ligase (hexadecenoate transport via vectoral Co-A coupling), encoded by WP_028079112.1 or WP_028080190.1 or WP_028080471.1 or WP_028080710.1 or WP_043114115.1 or WP_051361743.1.
- H2O + Hexadecenoyl-CoA (n-C16:1CoA) -> CoA + H+ + Hexadecenoate (n-C16:1) in the cytosol. Fatty-acid-CoA thioesterase (hexadecenoate), encoded by WP_028081795.1 or WP_028082024.1.
- ATP [cytosol] + CoA [cytosol] + H+ [periplasm] + Octadecanoate (n-C18:0) [periplasm] -> AMP [cytosol] + H+ [cytosol] + Diphosphate [cytosol] + Stearoyl-CoA (n-C18:0CoA) [cytosol]. Fatty-acid-CoA ligase (octadecanoate transport via vectoral Co-A coupling), encoded by WP_028079112.1 or WP_028080190.1 or WP_028080471.1 or WP_028080710.1 or WP_043114115.1 or WP_051361743.1.
- H2O + Stearoyl-CoA (n-C18:0CoA) -> CoA + H+ + Octadecanoate (n-C18:0) in the cytosol. Fatty-acid-CoA thioesterase (octadecanoate) (EC 3.1.2.2), encoded by WP_028081795.1.
- ATP [cytosol] + CoA [cytosol] + H+ [periplasm] + Octadecenoate (n-C18:1) [periplasm] -> AMP [cytosol] + H+ [cytosol] + Octadecenoyl-CoA (n-C18:1CoA) [cytosol] + Diphosphate [cytosol]. Fatty-acid-CoA ligase (octadecenoate transport via vectoral Co-A coupling), encoded by WP_028079112.1 or WP_028080190.1 or WP_028080471.1 or WP_028080710.1 or WP_043114115.1 or WP_051361743.1.
- H2O + Octadecenoyl-CoA (n-C18:1CoA) -> CoA + H+ + Octadecenoate (n-C18:1) in the cytosol. Fatty-acid-CoA thioesterase (octadecenoate), encoded by WP_028081795.1.
- ATP [cytosol] + CoA [cytosol] + H+ [periplasm] + Hexanoate (n-C6:0) [periplasm] -> AMP [cytosol] + H+ [cytosol] + Hexanoyl-CoA (n-C6:0CoA) [cytosol] + Diphosphate [cytosol]. Fatty-acid-CoA ligase (hexanoate transport via vectoral Co-A coupling), encoded by WP_028079112.1 or WP_028080190.1 or WP_028080471.1 or WP_028080710.1 or WP_043114115.1 or WP_051361743.1.
- H2O + Hexanoyl-CoA (n-C6:0CoA) -> CoA + H+ + Hexanoate (n-C6:0) in the cytosol. Fatty-acid-CoA thioesterase (hexanoate), encoded by WP_028081795.1.
- ATP [cytosol] + CoA [cytosol] + H+ [periplasm] + Octanoate (n-C8:0) [periplasm] -> AMP [cytosol] + H+ [cytosol] + Octanoyl-CoA (n-C8:0CoA) [cytosol] + Diphosphate [cytosol]. Fatty-acid-CoA ligase (octanoate transport via vectoral Co-A coupling), encoded by WP_028079112.1 or WP_028080190.1 or WP_028080471.1 or WP_028080710.1 or WP_043114115.1 or WP_051361743.1.
- H2O + Octanoyl-CoA (n-C8:0CoA) -> CoA + H+ + Octanoate (n-C8:0) in the cytosol. Fatty-acid-CoA thioesterase (octanoate), encoded by WP_028081795.1.
- Acetyl-CoA + D-Glucosamine 1-phosphate -> N-Acetyl-D-glucosamine 1-phosphate + CoA + H+ in the cytosol. Glucosamine-1-phosphate N-acetyltransferase (EC 2.3.1.157), encoded by WP_043114031.1.
- N-Acetyl-D-glucosamine 1-phosphate + H+ + UTP -> Diphosphate + UDP-N-acetyl-D-glucosamine in the cytosol. UDP-N-acetylglucosamine diphosphorylase (EC 2.7.7.23), encoded by WP_043114031.1.
- Phosphoenolpyruvate + UDP-N-acetyl-D-glucosamine -> Phosphate + UDP-N-acetyl-3-O-(1-carboxyvinyl)-D-glucosamine in the cytosol. UDP-N-acetylglucosamine 1-carboxyvinyltransferase (EC 2.5.1.7), encoded by WP_028080028.1.
- H+ + NADPH + UDP-N-acetyl-3-O-(1-carboxyvinyl)-D-glucosamine -> NADP+ + UDP-N-acetylmuramate in the cytosol. UDP-N-acetylenolpyruvoylglucosamine reductase (EC 1.3.1.98), encoded by WP_043113964.1.
- L-Alanine + ATP + UDP-N-acetylmuramate -> ADP + H+ + Phosphate + UDP-N-acetylmuramoyl-L-alanine in the cytosol. UDP-N-acetylmuramoyl-L-alanine synthetase (EC 6.3.2.8), encoded by WP_084197077.1.
- ATP + D-Glutamate + UDP-N-acetylmuramoyl-L-alanine -> ADP + H+ + Phosphate + UDP-N-acetylmuramoyl-L-alanyl-D-glutamate in the cytosol. UDP-N-acetylmuramoyl-L-alanyl-D-glutamate synthetase (EC 6.3.2.9), encoded by WP_084197075.1.
- Meso-2,6-Diaminoheptanedioate + ATP + UDP-N-acetylmuramoyl-L-alanyl-D-glutamate -> ADP + H+ + Phosphate + UDP-N-acetylmuramoyl-L-alanyl-D-gamma-glutamyl-meso-2,6-diaminopimelate in the cytosol. UDP-N-acetylmuramoyl-L-alanyl-D-glutamyl-meso-2,6-diaminopimelate synthetase (EC 6.3.2.13), encoded by WP_028080041.1.
- D-Glucose 1-phosphate + H+ + UTP -> Diphosphate + UDPglucose in the cytosol. UTP-glucose-1-phosphate uridylyltransferase (irreversible) (EC 2.7.7.9), encoded by WP_028081512.1.
- H2O + 2 NAD+ + UDPglucose -> 3 H+ + 2 NADH + UDP-D-glucuronate in the cytosol. UDPglucose 6-dehydrogenase (EC 1.1.1.22), encoded by WP_028079367.1 or WP_028081813.1.
- D-Fructose 6-phosphate + L-Glutamine -> D-Glucosamine 6-phosphate + L-Glutamate in the cytosol. Glutamine-fructose-6-phosphate transaminase (EC 2.6.1.16), encoded by WP_028080163.1.
- D-Glucosamine 1-phosphate <-> D-Glucosamine 6-phosphate in the cytosol. Phosphoglucosamine mutase (EC 5.4.2.10), encoded by WP_028079164.1.
- D-Glutamate <-> L-Glutamate in the cytosol. Glutamate racemase (EC 5.1.1.3), encoded by WP_028079424.1.
- H2O + 1D-myo-Inositol 1-phosphate -> Myo-Inositol + Phosphate in the cytosol. Myo-inositol 1-phosphatase (EC 3.1.3.25), encoded by WP_028080527.1 or WP_028080900.1.
- H2O + Undecaprenyl diphosphate -> H+ + Phosphate + Undecaprenyl phosphate in the cytosol. Undecaprenyl-diphosphatase, encoded by WP_028080960.1 or WP_051362396.1.
- Undecaprenyl phosphate + Uridine 5''-diphospho-{beta}-4-deoxy-4-amino-L-arabinose -> Undecaprenyl phosphate-4-amino-4-deoxy-L-arabinose + UDP in the cytosol. Undecaprenyl phosphate 4-amino-4-deoxy L-arabinose synthase, encoded by WP_043114938.1.
- GDP-D-mannose + H2O -> GDP + H+ + D-Mannose in the cytosol. GDP-mannose mannosyl hydrolase, encoded by WP_028081802.1.
- GDP-D-mannose + H2O -> GMP + 2 H+ + D-Mannose 1-phosphate in the cytosol. GDP-mannose phyrophosphatase (EC 3.6.1.21), no gene assigned.
- GDP + H+ + D-Mannose 1-phosphate -> GDP-D-mannose + Phosphate in the cytosol. Mannose-1-phosphate guanylyltransferase (GDP) (EC 2.7.7.22), encoded by WP_028080305.1 or WP_043114957.1.

Genes: WP_043114653.1, WP_028078970.1, WP_028079113.1, WP_028079248.1, WP_051361841.1, WP_028079422.1, WP_028079520.1, WP_028081071.1, WP_084197411.1, WP_028079760.1, WP_043114212.1, WP_084197079.1, WP_028079110.1, WP_051362230.1, WP_028081795.1, WP_028082024.1, WP_028079112.1, WP_028080190.1, WP_028080471.1, WP_028080710.1, WP_043114115.1, WP_051361743.1, WP_043114031.1, WP_028081512.1, WP_028081802.1, WP_028080163.1, WP_028079424.1, WP_028080305.1, WP_043114957.1, WP_028080527.1, WP_028080900.1, WP_028080043.1, WP_028079164.1, WP_028080041.1, WP_028080028.1, WP_028080046.1, WP_084197075.1, WP_084197077.1, WP_043113964.1, WP_028080960.1, WP_051362396.1, WP_028079367.1, WP_028081813.1, WP_043113962.1, WP_043114938.1

Subsystem: Cell Envelope Biosynthesis